Pathway: Phenylalanine metabolism - Mycolicibacter minnesotensis
KEGG pathway mmin00360
Organism: Mycolicibacter minnesotensis (Prokaryotes > Bacteria > Actinomycetota > Mycolicibacter)
Projected from a reference pathway through KEGG orthologs, so not all of it need apply to this organism.
Class: Metabolism > Amino acid metabolism

Trans-cinnamate degradation, trans-cinnamate => acetyl-CoA (module M00545, partly present)
1) trans-Cinnamate => cis-3-(3-Carboxyethenyl)-3,5-cyclohexadiene-1,2-diol. trans-Cinnamate + Oxygen + NADH + H+ <=> cis-3-(3-Carboxyethenyl)-3,5-cyclohexadiene-1,2-diol + NAD+ (R06783, EC 1.14.12.19). Catalysed by 3-phenylpropionate/trans-cinnamate dioxygenase ferredoxin reductase component: MMIN_14530.
2) cis-3-(3-Carboxyethenyl)-3,5-cyclohexadiene-1,2-diol => trans-2,3-Dihydroxycinnamate. Reaction R06785. No gene is listed for this step.
3) From the substrate of step 1: trans-Cinnamate => trans-3-Hydroxycinnamate. Reaction R06781. No gene is listed for this step.
4) trans-3-Hydroxycinnamate => trans-2,3-Dihydroxycinnamate. trans-3-Hydroxycinnamate + Oxygen + NADH + H+ <=> trans-2,3-Dihydroxycinnamate + H2O + NAD+ (R06787, EC 1.14.13.127). Catalysed by 3-(3-hydroxy-phenyl)propionate hydroxylase: mhpA_1 (MMIN_05400), mhpA_2 (MMIN_16840).
5) trans-2,3-Dihydroxycinnamate => 2-Hydroxy-6-ketononatrienedioate. Reaction R06788. No gene is listed for this step.
6) 2-Hydroxy-6-ketononatrienedioate => 2-Hydroxy-2,4-pentadienoate. Reaction R06789. No gene is listed for this step.
7) 2-Hydroxy-2,4-pentadienoate => 4-Hydroxy-2-oxopentanoate. 2-Hydroxy-2,4-pentadienoate + H2O <=> 4-Hydroxy-2-oxopentanoate (R02601, EC 4.2.1.80). Catalysed by 2-keto-4-pentenoate hydratase: MMIN_05380, MMIN_12030.
8) 4-Hydroxy-2-oxopentanoate => Acetaldehyde. Acetaldehyde + Pyruvate <=> 4-Hydroxy-2-oxopentanoate (R00750, EC 4.1.3.39). Catalysed by 4-hydroxy 2-oxovalerate aldolase: mhpE (MMIN_05360), bphI-2_1 (MMIN_06630), bphI-2_2 (MMIN_12010).
9) Acetaldehyde <=> Acetyl-CoA. Acetaldehyde + CoA + NAD+ <=> Acetyl-CoA + NADH + H+ (R00228, EC 1.2.1.10). Catalysed by acetaldehyde dehydrogenase: mhpF (MMIN_05370), MMIN_06640, MMIN_12020.

Further reactions
5-Carboxy-2-pentenoyl-CoA => (3S)-3-Hydroxyadipyl-CoA. 5-Carboxy-2-pentenoyl-CoA + H2O <=> (3S)-3-Hydroxyadipyl-CoA (R06942, EC 4.2.1.17). Catalysed by enoyl-CoA hydratase: echA17 (MMIN_04740), echA8 (MMIN_26590), echA14 (MMIN_30120), MMIN_38430.
(3S)-3-Hydroxyadipyl-CoA => 3-Oxoadipyl-CoA. (3S)-3-Hydroxyadipyl-CoA + NAD+ <=> 3-Oxoadipyl-CoA + NADH + H+ (R06941, EC 1.1.1.157). Catalysed by 3-hydroxybutyryl-CoA dehydrogenase: fadB2 (MMIN_21710).
3-(3-Hydroxyphenyl)propanoic acid => 3-(2,3-Dihydroxyphenyl)propanoate. 3-(3-Hydroxyphenyl)propanoic acid + Oxygen + NADH + H+ <=> 3-(2,3-Dihydroxyphenyl)propanoate + H2O + NAD+ (R06786, EC 1.14.13.127). Catalysed by 3-(3-hydroxy-phenyl)propionate hydroxylase: mhpA_1, mhpA_2.
Phenylpropanoate => cis-3-(Carboxy-ethyl)-3,5-cyclo-hexadiene-1,2-diol. Phenylpropanoate + Oxygen + NADH + H+ <=> cis-3-(Carboxy-ethyl)-3,5-cyclo-hexadiene-1,2-diol + NAD+ (R06782, EC 1.14.12.19). Catalysed by 3-phenylpropionate/trans-cinnamate dioxygenase ferredoxin reductase component: MMIN_14530.
Phenylpyruvate <=> L-Phenylalanine. L-Phenylalanine + 2-Oxoglutarate <=> Phenylpyruvate + L-Glutamate (R00694, EC 2.6.1.9). Catalysed by histidinol-phosphate aminotransferase: pat (MMIN_15040), MMIN_22910, hisC (MMIN_37570).
D-Phenylalanine => Phenylpyruvate. D-Phenylalanine + H2O + Quinone <=> Phenylpyruvate + Ammonia + Hydroquinone (R01374, EC 1.4.5.1). Catalysed by D-amino-acid dehydrogenase: MMIN_05300.
2-Phenylacetamide => Phenylacetic acid. 2-Phenylacetamide + H2O <=> Phenylacetic acid + Ammonia (R02540, EC 3.5.1.4). Catalysed by amidase: MMIN_03100, amiB2_1 (MMIN_19370), amiB2_2 (MMIN_21980), amiA2 (MMIN_31640).
